Pentose and glucuronate interconversions - Clavibacter nebraskensis
KEGG pathway cmc00040
Organism: Clavibacter nebraskensis (Prokaryotes > Bacteria > Actinomycetota > Clavibacter)
The steps and any description are KEGG's general ones. This genome's genes are matched to them by orthology.
Class: Metabolism > Carbohydrate metabolism

Reactions
* UDP-glucose <=> UDP-glucuronate. UDP-glucose + H2O + 2 NAD+ <=> UDP-glucuronate + 2 NADH + 2 H+ (R00286, EC 1.1.1.22). Catalysed by UDPglucose 6-dehydrogenase: udgA (CMN_01405).
* D-Xylulose <=> D-Xylulose 5-phosphate. ATP + D-Xylulose <=> ADP + D-Xylulose 5-phosphate (R01639, EC 2.7.1.17). Catalysed by xylulokinase: xylB (CMN_01271).
* Pectate => Digalacturonate. Pectate + H2O <=> Digalacturonate + Pectate (R02360, EC 3.2.1.15). Catalysed by polygalacturonase: pgaA (CMN_02839).
* D-Glucose 1-phosphate => UDP-glucose. UTP + D-Glucose 1-phosphate <=> Diphosphate + UDP-glucose (R00289, EC 2.7.7.9). Catalysed by UTP--glucose-1-phosphate uridylyltransferase: galU (CMN_02394).
* D-Xylose <=> D-Xylulose (R01432, EC 5.3.1.5). Catalysed by xylose isomerase: xylA (CMN_00844).
* Xylitol => D-Xylose. Xylitol + Oxygen <=> D-Xylose + Hydrogen peroxide (R07152, EC 1.1.3.41). Catalysed by alditol oxidase: CMN_02075.
* Pectate => D-Galacturonate. Pectate + H2O <=> D-Galacturonate + Pectate (R01982, EC 3.2.1.15). Catalysed by polygalacturonase: pgaA.
* Pectate => 4-(4-Deoxy-alpha-D-gluc-4-enuronosyl)-D-galacturonate. Pectate <=> 4-(4-Deoxy-alpha-D-gluc-4-enuronosyl)-D-galacturonate + Pectate (R02361, EC 4.2.2.2). Catalysed by pectate lyase: CMN_02654.
* D-Ribulose 5-phosphate <=> D-Xylulose 5-phosphate (R01529, EC 5.1.3.1). Catalysed by ribulose-phosphate 3-epimerase: rpeA (CMN_01753).
* D-Ribulose <=> D-Ribulose 5-phosphate. ATP + D-Ribulose <=> ADP + D-Ribulose 5-phosphate (R01526, EC 2.7.1.16). Catalysed by L-ribulokinase: araB (CMN_00836).
* L-Arabinose <=> L-Ribulose (R01761, EC 5.3.1.4). Catalysed by L-arabinose isomerase: araA (CMN_00838).
* L-Ribulose <=> L-Ribulose 5-phosphate. ATP + L-Ribulose <=> ADP + L-Ribulose 5-phosphate (R02439, EC 2.7.1.16). Catalysed by L-ribulokinase: araB.
* L-Ribulose 5-phosphate <=> D-Xylulose 5-phosphate (R05850, EC 5.1.3.4). Catalysed by L-ribulose-5-phosphate 4-epimerase: araD (CMN_00837).
